# Rsa1.0_00597.1_g00004.1 targets

Organism: Raphanus sativus
Source: PlantRegMap
Method: promoter motif matches that lie in conserved elements or pass the FunTFBS conservation filter

Targets with a functional binding site (FunTFBS) (107):
Rsa1.0_00013.1_g00008.1 Rsa1.0_00014.1_g00003.1 Rsa1.0_00019.1_g00025.1 Rsa1.0_00022.1_g00006.1 Rsa1.0_00030.1_g00032.1 Rsa1.0_00036.1_g00024.1 Rsa1.0_00040.1_g00028.1 Rsa1.0_00056.1_g00046.1 Rsa1.0_00057.1_g00024.1 Rsa1.0_00060.1_g00030.1 Rsa1.0_00062.1_g00025.1 Rsa1.0_00066.1_g00022.1 Rsa1.0_00072.1_g00006.1 Rsa1.0_00083.1_g00014.1 Rsa1.0_00092.1_g00016.1 Rsa1.0_00105.1_g00025.1 Rsa1.0_00146.1_g00014.1 Rsa1.0_00153.1_g00004.1 Rsa1.0_00153.1_g00005.1 Rsa1.0_00159.1_g00046.1 Rsa1.0_00173.1_g00032.1 Rsa1.0_00190.1_g00037.1 Rsa1.0_00194.1_g00019.1 Rsa1.0_00206.1_g00013.1 Rsa1.0_00211.1_g00001.1
Rsa1.0_00213.1_g00007.1 Rsa1.0_00239.1_g00014.1 Rsa1.0_00240.1_g00020.1 Rsa1.0_00255.1_g00002.1 Rsa1.0_00265.1_g00025.1 Rsa1.0_00269.1_g00032.1 Rsa1.0_00299.1_g00009.1 Rsa1.0_00307.1_g00014.1 Rsa1.0_00339.1_g00026.1 Rsa1.0_00341.1_g00032.1 Rsa1.0_00345.1_g00012.1 Rsa1.0_00356.1_g00007.1 Rsa1.0_00359.1_g00016.1 Rsa1.0_00380.1_g00018.1 Rsa1.0_00387.1_g00007.1 Rsa1.0_00420.1_g00018.1 Rsa1.0_00430.1_g00006.1 Rsa1.0_00472.1_g00002.1 Rsa1.0_00542.1_g00010.1 Rsa1.0_00571.1_g00005.1 Rsa1.0_00571.1_g00006.1 Rsa1.0_00630.1_g00019.1 Rsa1.0_00652.1_g00014.1 Rsa1.0_00780.1_g00004.1 Rsa1.0_00795.1_g00010.1
Rsa1.0_00853.1_g00004.1 Rsa1.0_00875.1_g00001.1 Rsa1.0_00886.1_g00005.1 Rsa1.0_00914.1_g00008.1 Rsa1.0_00926.1_g00009.1 Rsa1.0_00974.1_g00007.1 Rsa1.0_01162.1_g00007.1 Rsa1.0_01213.1_g00002.1 Rsa1.0_01359.1_g00007.1 Rsa1.0_01373.1_g00005.1 Rsa1.0_01381.1_g00007.1 Rsa1.0_01396.1_g00011.1 Rsa1.0_01400.1_g00011.1 Rsa1.0_01455.1_g00008.1 Rsa1.0_01485.1_g00004.1 Rsa1.0_01524.1_g00004.1 Rsa1.0_01563.1_g00002.1 Rsa1.0_01581.1_g00010.1 Rsa1.0_01595.1_g00006.1 Rsa1.0_01603.1_g00003.1 Rsa1.0_01685.1_g00007.1 Rsa1.0_01870.1_g00001.1 Rsa1.0_01880.1_g00003.1 Rsa1.0_01887.1_g00004.1 Rsa1.0_02051.1_g00002.1
Rsa1.0_02223.1_g00013.1 Rsa1.0_02347.1_g00002.1 Rsa1.0_02377.1_g00005.1 Rsa1.0_02450.1_g00004.1 Rsa1.0_02679.1_g00001.1 Rsa1.0_02885.1_g00004.1 Rsa1.0_02976.1_g00004.1 Rsa1.0_03015.1_g00004.1 Rsa1.0_03078.1_g00004.1 Rsa1.0_03137.1_g00002.1 Rsa1.0_03297.1_g00004.1 Rsa1.0_03579.1_g00003.1 Rsa1.0_03698.1_g00001.1 Rsa1.0_03817.1_g00004.1 Rsa1.0_03878.1_g00003.1 Rsa1.0_04369.1_g00002.1 Rsa1.0_04389.1_g00002.1 Rsa1.0_04399.1_g00001.1 Rsa1.0_04399.1_g00002.1 Rsa1.0_04603.1_g00001.1 Rsa1.0_04751.1_g00002.1 Rsa1.0_05209.1_g00001.1 Rsa1.0_05264.1_g00004.1 Rsa1.0_05410.1_g00005.1 Rsa1.0_05447.1_g00002.1
Rsa1.0_05653.1_g00004.1 Rsa1.0_05658.1_g00002.1 Rsa1.0_05762.1_g00002.1 Rsa1.0_05918.1_g00002.1 Rsa1.0_06156.1_g00002.1 Rsa1.0_06683.1_g00003.1 Rsa1.0_06974.1_g00003.1

Targets with a motif in a conserved element (396):
Rsa1.0_03113.1_g00003.1, Rsa1.0_01267.1_g00007.1, Rsa1.0_01166.1_g00010.1, Rsa1.0_00954.1_g00016.1, Rsa1.0_02021.1_g00002.1, Rsa1.0_00087.1_g00115.1, Rsa1.0_02348.1_g00002.1, Rsa1.0_00003.1_g00022.1, Rsa1.0_01934.1_g00007.1, Rsa1.0_00116.1_g00043.1, Rsa1.0_00161.1_g00034.1, Rsa1.0_03054.1_g00005.1, Rsa1.0_00097.1_g00022.1, Rsa1.0_00011.1_g00005.1, Rsa1.0_00277.1_g00019.1, Rsa1.0_00165.1_g00014.1, Rsa1.0_00342.1_g00002.1, Rsa1.0_01519.1_g00011.1, Rsa1.0_01061.1_g00008.1, Rsa1.0_01567.1_g00002.1, Rsa1.0_00116.1_g00001.1, Rsa1.0_00863.1_g00005.1, Rsa1.0_01285.1_g00015.1, Rsa1.0_01133.1_g00001.1, Rsa1.0_00358.1_g00003.1,
Rsa1.0_00034.1_g00003.1, Rsa1.0_02976.1_g00005.1, Rsa1.0_00119.1_g00061.1, Rsa1.0_04974.1_g00002.1, Rsa1.0_00293.1_g00007.1, Rsa1.0_00170.1_g00021.1, Rsa1.0_02190.1_g00005.1, Rsa1.0_00040.1_g00069.1, Rsa1.0_01616.1_g00005.1, Rsa1.0_05076.1_g00006.1, Rsa1.0_00123.1_g00008.1, Rsa1.0_00019.1_g00007.1, Rsa1.0_00042.1_g00026.1, Rsa1.0_00017.1_g00079.1, Rsa1.0_00005.1_g00052.1, Rsa1.0_00192.1_g00032.1, Rsa1.0_00087.1_g00063.1, Rsa1.0_00019.1_g00033.1, Rsa1.0_00876.1_g00009.1, Rsa1.0_00448.1_g00008.1, Rsa1.0_00222.1_g00033.1, Rsa1.0_00040.1_g00043.1, Rsa1.0_00577.1_g00026.1, Rsa1.0_00464.1_g00020.1, Rsa1.0_00065.1_g00014.1,
Rsa1.0_01696.1_g00009.1, Rsa1.0_00016.1_g00051.1, Rsa1.0_00176.1_g00022.1, Rsa1.0_00121.1_g00037.1, Rsa1.0_01029.1_g00026.1, Rsa1.0_06189.1_g00002.1, Rsa1.0_00341.1_g00053.1, Rsa1.0_00079.1_g00004.1, Rsa1.0_04538.1_g00002.1, Rsa1.0_01319.1_g00003.1, Rsa1.0_00621.1_g00012.1, Rsa1.0_00706.1_g00017.1, Rsa1.0_00374.1_g00024.1, Rsa1.0_02263.1_g00002.1, Rsa1.0_00309.1_g00007.1, Rsa1.0_00898.1_g00017.1, Rsa1.0_00666.1_g00004.1, Rsa1.0_00218.1_g00040.1, Rsa1.0_00427.1_g00013.1, Rsa1.0_00067.1_g00048.1, Rsa1.0_00308.1_g00001.1, Rsa1.0_01855.1_g00003.1, Rsa1.0_01242.1_g00001.1, Rsa1.0_00191.1_g00029.1, Rsa1.0_01976.1_g00005.1,
Rsa1.0_00253.1_g00025.1, Rsa1.0_00168.1_g00014.1, Rsa1.0_00502.1_g00017.1, Rsa1.0_01414.1_g00007.1, Rsa1.0_00835.1_g00012.1, Rsa1.0_02991.1_g00006.1, Rsa1.0_00556.1_g00036.1, Rsa1.0_01058.1_g00004.1, Rsa1.0_01751.1_g00003.1, Rsa1.0_05018.1_g00002.1, Rsa1.0_05026.1_g00001.1, Rsa1.0_02396.1_g00002.1, Rsa1.0_00113.1_g00021.1, Rsa1.0_00404.1_g00007.1, Rsa1.0_00002.1_g00063.1, Rsa1.0_01294.1_g00005.1, Rsa1.0_01273.1_g00007.1, Rsa1.0_00497.1_g00013.1, Rsa1.0_00207.1_g00003.1, Rsa1.0_04588.1_g00001.1, Rsa1.0_00047.1_g00004.1, Rsa1.0_00067.1_g00013.1, Rsa1.0_01981.1_g00002.1, Rsa1.0_03159.1_g00001.1, Rsa1.0_00033.1_g00046.1,
Rsa1.0_00006.1_g00067.1, Rsa1.0_00327.1_g00013.1, Rsa1.0_00088.1_g00013.1, Rsa1.0_00178.1_g00009.1, Rsa1.0_02085.1_g00005.1, Rsa1.0_03898.1_g00008.1, Rsa1.0_00288.1_g00006.1, Rsa1.0_00206.1_g00005.1, Rsa1.0_00224.1_g00007.1, Rsa1.0_06566.1_g00003.1, Rsa1.0_00044.1_g00047.1, Rsa1.0_01408.1_g00007.1, Rsa1.0_01145.1_g00003.1, Rsa1.0_02625.1_g00010.1, Rsa1.0_00025.1_g00048.1, Rsa1.0_00005.1_g00039.1, Rsa1.0_01028.1_g00001.1, Rsa1.0_06141.1_g00003.1, Rsa1.0_03574.1_g00001.1, Rsa1.0_00078.1_g00030.1, Rsa1.0_02402.1_g00002.1, Rsa1.0_02748.1_g00004.1, Rsa1.0_02621.1_g00003.1, Rsa1.0_00079.1_g00025.1, Rsa1.0_01023.1_g00009.1,
Rsa1.0_00016.1_g00050.1, Rsa1.0_03567.1_g00005.1, Rsa1.0_03658.1_g00004.1, Rsa1.0_00911.1_g00004.1, Rsa1.0_00263.1_g00020.1, Rsa1.0_00064.1_g00039.1, Rsa1.0_05046.1_g00003.1, Rsa1.0_02398.1_g00007.1, Rsa1.0_03437.1_g00004.1, Rsa1.0_02198.1_g00002.1, Rsa1.0_00248.1_g00025.1, Rsa1.0_00065.1_g00071.1, Rsa1.0_01637.1_g00003.1, Rsa1.0_00215.1_g00018.1, Rsa1.0_00321.1_g00018.1, Rsa1.0_00417.1_g00015.1, Rsa1.0_02485.1_g00003.1, Rsa1.0_01402.1_g00001.1, Rsa1.0_01145.1_g00004.1, Rsa1.0_00875.1_g00010.1, Rsa1.0_02865.1_g00003.1, Rsa1.0_02459.1_g00003.1, Rsa1.0_02839.1_g00002.1, Rsa1.0_02352.1_g00004.1, Rsa1.0_01648.1_g00006.1,
Rsa1.0_01905.1_g00006.1, Rsa1.0_00034.1_g00002.1, Rsa1.0_00497.1_g00014.1, Rsa1.0_01679.1_g00003.1, Rsa1.0_00047.1_g00032.1, Rsa1.0_01048.1_g00006.1, Rsa1.0_05076.1_g00007.1, Rsa1.0_00710.1_g00002.1, Rsa1.0_00089.1_g00047.1, Rsa1.0_02590.1_g00004.1, Rsa1.0_02651.1_g00006.1, Rsa1.0_01518.1_g00008.1, Rsa1.0_00386.1_g00005.1, Rsa1.0_03979.1_g00001.1, Rsa1.0_02449.1_g00006.1, Rsa1.0_01363.1_g00007.1, Rsa1.0_05732.1_g00001.1, Rsa1.0_03494.1_g00003.1, Rsa1.0_01648.1_g00005.1, Rsa1.0_04055.1_g00003.1, Rsa1.0_01923.1_g00013.1, Rsa1.0_00724.1_g00011.1, Rsa1.0_00413.1_g00005.1, Rsa1.0_00171.1_g00009.1, Rsa1.0_00722.1_g00005.1,
Rsa1.0_05046.1_g00002.1, Rsa1.0_02879.1_g00001.1, Rsa1.0_00042.1_g00025.1, Rsa1.0_00728.1_g00006.1, Rsa1.0_03288.1_g00004.1, Rsa1.0_00190.1_g00016.1, Rsa1.0_02913.1_g00003.1, Rsa1.0_01302.1_g00008.1, Rsa1.0_00944.1_g00003.1, Rsa1.0_00093.1_g00008.1, Rsa1.0_02075.1_g00003.1, Rsa1.0_00886.1_g00009.1, Rsa1.0_00826.1_g00005.1, Rsa1.0_01061.1_g00007.1, Rsa1.0_03608.1_g00002.1, Rsa1.0_00642.1_g00021.1, Rsa1.0_04129.1_g00002.1, Rsa1.0_03940.1_g00003.1, Rsa1.0_00923.1_g00009.1, Rsa1.0_00100.1_g00035.1, Rsa1.0_04243.1_g00003.1, Rsa1.0_00009.1_g00037.1, Rsa1.0_00037.1_g00028.1, Rsa1.0_00524.1_g00011.1, Rsa1.0_02800.1_g00003.1,
Rsa1.0_01048.1_g00007.1, Rsa1.0_00387.1_g00030.1, Rsa1.0_00090.1_g00036.1, Rsa1.0_00071.1_g00051.1, Rsa1.0_02703.1_g00001.1, Rsa1.0_00264.1_g00007.1, Rsa1.0_06021.1_g00003.1, Rsa1.0_00653.1_g00002.1, Rsa1.0_00804.1_g00020.1, Rsa1.0_02946.1_g00004.1, Rsa1.0_00008.1_g00055.1, Rsa1.0_01285.1_g00009.1, Rsa1.0_00101.1_g00003.1, Rsa1.0_04805.1_g00001.1, Rsa1.0_00689.1_g00001.1, Rsa1.0_01355.1_g00010.1, Rsa1.0_01254.1_g00002.1, Rsa1.0_00197.1_g00006.1, Rsa1.0_00336.1_g00036.1, Rsa1.0_00284.1_g00020.1, Rsa1.0_02274.1_g00002.1, Rsa1.0_00451.1_g00008.1, Rsa1.0_00336.1_g00019.1, Rsa1.0_00708.1_g00007.1, Rsa1.0_00098.1_g00016.1,
Rsa1.0_02784.1_g00003.1, Rsa1.0_02388.1_g00006.1, Rsa1.0_00673.1_g00011.1, Rsa1.0_01783.1_g00003.1, Rsa1.0_00923.1_g00015.1, Rsa1.0_00834.1_g00007.1, Rsa1.0_00064.1_g00030.1, Rsa1.0_01572.1_g00001.1, Rsa1.0_00104.1_g00007.1, Rsa1.0_01436.1_g00001.1, Rsa1.0_00240.1_g00006.1, Rsa1.0_00384.1_g00017.1, Rsa1.0_04852.1_g00002.1, Rsa1.0_00177.1_g00018.1, Rsa1.0_00657.1_g00009.1, Rsa1.0_02710.1_g00004.1, Rsa1.0_01799.1_g00006.1, Rsa1.0_00670.1_g00001.1, Rsa1.0_00013.1_g00031.1, Rsa1.0_00417.1_g00012.1, Rsa1.0_00601.1_g00005.1, Rsa1.0_01696.1_g00008.1, Rsa1.0_00507.1_g00004.1, Rsa1.0_00017.1_g00151.1, Rsa1.0_05984.1_g00001.1,
Rsa1.0_02987.1_g00002.1, Rsa1.0_00545.1_g00012.1, Rsa1.0_08080.1_g00002.1, Rsa1.0_00959.1_g00002.1, Rsa1.0_04056.1_g00002.1, Rsa1.0_03831.1_g00001.1, Rsa1.0_00281.1_g00015.1, Rsa1.0_00161.1_g00008.1, Rsa1.0_00666.1_g00008.1, Rsa1.0_00294.1_g00011.1, Rsa1.0_00308.1_g00006.1, Rsa1.0_00034.1_g00025.1, Rsa1.0_02123.1_g00004.1, Rsa1.0_01204.1_g00003.1, Rsa1.0_00876.1_g00004.1, Rsa1.0_01185.1_g00020.1, Rsa1.0_00215.1_g00013.1, Rsa1.0_00502.1_g00005.1, Rsa1.0_01705.1_g00004.1, Rsa1.0_01043.1_g00013.1, Rsa1.0_00011.1_g00036.1, Rsa1.0_02948.1_g00006.1, Rsa1.0_00065.1_g00028.1, Rsa1.0_00040.1_g00052.1, Rsa1.0_00628.1_g00005.1,
Rsa1.0_01536.1_g00007.1, Rsa1.0_02991.1_g00010.1, Rsa1.0_00476.1_g00028.1, Rsa1.0_00415.1_g00002.1, Rsa1.0_00198.1_g00003.1, Rsa1.0_01469.1_g00003.1, Rsa1.0_00203.1_g00013.1, Rsa1.0_02409.1_g00001.1, Rsa1.0_03865.1_g00002.1, Rsa1.0_00179.1_g00048.1, Rsa1.0_00405.1_g00006.1, Rsa1.0_00904.1_g00002.1, Rsa1.0_00229.1_g00002.1, Rsa1.0_00336.1_g00003.1, Rsa1.0_00203.1_g00004.1, Rsa1.0_00053.1_g00016.1, Rsa1.0_00033.1_g00059.1, Rsa1.0_01737.1_g00005.1, Rsa1.0_00608.1_g00016.1, Rsa1.0_02107.1_g00004.1, Rsa1.0_00630.1_g00011.1, Rsa1.0_03280.1_g00008.1, Rsa1.0_00086.1_g00020.1, Rsa1.0_00250.1_g00017.1, Rsa1.0_00013.1_g00026.1,
Rsa1.0_00015.1_g00028.1, Rsa1.0_05596.1_g00001.1, Rsa1.0_00240.1_g00004.1, Rsa1.0_00163.1_g00020.1, Rsa1.0_05353.1_g00001.1, Rsa1.0_04786.1_g00003.1, Rsa1.0_00838.1_g00009.1, Rsa1.0_00239.1_g00013.1, Rsa1.0_03439.1_g00003.1, Rsa1.0_02226.1_g00001.1, Rsa1.0_00004.1_g00007.1, Rsa1.0_03561.1_g00005.1, Rsa1.0_00161.1_g00009.1, Rsa1.0_00003.1_g00007.1, Rsa1.0_04436.1_g00002.1, Rsa1.0_00191.1_g00007.1, Rsa1.0_01707.1_g00005.1, Rsa1.0_00537.1_g00012.1, Rsa1.0_04436.1_g00001.1, Rsa1.0_00110.1_g00018.1, Rsa1.0_00041.1_g00008.1, Rsa1.0_02422.1_g00001.1, Rsa1.0_01558.1_g00007.1, Rsa1.0_00382.1_g00015.1, Rsa1.0_02252.1_g00007.1,
Rsa1.0_04478.1_g00004.1, Rsa1.0_00387.1_g00033.1, Rsa1.0_00497.1_g00012.1, Rsa1.0_00013.1_g00025.1, Rsa1.0_00321.1_g00019.1, Rsa1.0_00248.1_g00002.1, Rsa1.0_00106.1_g00003.1, Rsa1.0_01909.1_g00004.1, Rsa1.0_00362.1_g00025.1, Rsa1.0_00023.1_g00014.1, Rsa1.0_00182.1_g00009.1, Rsa1.0_00683.1_g00007.1, Rsa1.0_00947.1_g00004.1, Rsa1.0_00244.1_g00002.1, Rsa1.0_00246.1_g00007.1, Rsa1.0_00897.1_g00011.1, Rsa1.0_00722.1_g00006.1, Rsa1.0_02398.1_g00008.1, Rsa1.0_00050.1_g00021.1, Rsa1.0_00250.1_g00013.1, Rsa1.0_00043.1_g00026.1, Rsa1.0_06213.1_g00001.1, Rsa1.0_00683.1_g00016.1, Rsa1.0_04126.1_g00003.1, Rsa1.0_00018.1_g00060.1,
Rsa1.0_00594.1_g00004.1, Rsa1.0_00655.1_g00020.1, Rsa1.0_01832.1_g00007.1, Rsa1.0_01242.1_g00002.1, Rsa1.0_00064.1_g00013.1, Rsa1.0_00022.1_g00023.1, Rsa1.0_00047.1_g00033.1, Rsa1.0_01629.1_g00004.1, Rsa1.0_00412.1_g00001.1, Rsa1.0_01850.1_g00006.1, Rsa1.0_00115.1_g00020.1, Rsa1.0_00369.1_g00028.1, Rsa1.0_01832.1_g00008.1, Rsa1.0_03521.1_g00008.1, Rsa1.0_03870.1_g00002.1, Rsa1.0_00200.1_g00025.1, Rsa1.0_02099.1_g00006.1, Rsa1.0_02188.1_g00004.1, Rsa1.0_00064.1_g00020.1, Rsa1.0_00908.1_g00003.1, Rsa1.0_00567.1_g00007.1, Rsa1.0_01508.1_g00002.1, Rsa1.0_00710.1_g00003.1, Rsa1.0_02062.1_g00005.1, Rsa1.0_00417.1_g00014.1,
Rsa1.0_00261.1_g00003.1, Rsa1.0_04664.1_g00002.1, Rsa1.0_00152.1_g00037.1, Rsa1.0_00130.1_g00023.1, Rsa1.0_03406.1_g00002.1, Rsa1.0_05184.1_g00002.1, Rsa1.0_02185.1_g00008.1, Rsa1.0_03964.1_g00004.1, Rsa1.0_00003.1_g00043.1, Rsa1.0_00108.1_g00052.1, Rsa1.0_01339.1_g00001.1, Rsa1.0_00305.1_g00016.1, Rsa1.0_03011.1_g00001.1, Rsa1.0_00434.1_g00014.1, Rsa1.0_00017.1_g00161.1, Rsa1.0_00084.1_g00020.1, Rsa1.0_00370.1_g00002.1, Rsa1.0_00642.1_g00025.1, Rsa1.0_02608.1_g00004.1, Rsa1.0_00286.1_g00015.1, Rsa1.0_01058.1_g00005.1
